Organism: Microbispora catharanthi. Proteins placed by automatic annotation (unreviewed entries).

Member: enoyl-[acyl-carrier-protein] reductase (NADH) (EC 1.3.1.9). Genes: fabI (FH610_004950, A0A5N6C3B2)
  a 2,3-saturated acyl-[ACP] + NAD(+) = a (2E)-enoyl-[ACP] + NADH + H(+) [RHEA:10240]

Pathway: mycolic acid biosynthesis (lipid metabolism) in Microbispora catharanthi.
